A KEGG organism pathway
Organism: Defluviicoccus sp. SSA4 (Prokaryotes > Bacteria > Alphaproteobacteria > Defluviicoccus)
Projected from a reference pathway through KEGG orthologs, so not all of it need apply to this organism.

[Reaction sequence 1]
1. 5-Phospho-alpha-D-ribose 1-diphosphate + L-Glutamine => 5-Phosphoribosylamine. 5-Phosphoribosylamine + Diphosphate + L-Glutamate <=> L-Glutamine + 5-Phospho-alpha-D-ribose 1-diphosphate + H2O (R01072, EC 2.4.2.14). Catalysed by amidophosphoribosyltransferase: HWD60_12795.
2. 5-Phosphoribosylamine => 5'-Phosphoribosylglycinamide. ATP + 5-Phosphoribosylamine + Glycine <=> ADP + Orthophosphate + 5'-Phosphoribosylglycinamide (R04144, EC 6.3.4.13). Catalysed by phosphoribosylamine---glycine ligase: purD (HWD60_19665); phosphoribosylamine--glycine ligase / phosphoribosylglycinamide formyltransferase / phosphoribosylformylglycinamidine cyclo-ligase: HWD60_10980.
3. 5'-Phosphoribosylglycinamide => 5'-Phosphoribosyl-N-formylglycinamide. 10-Formyltetrahydrofolate + 5'-Phosphoribosylglycinamide <=> Tetrahydrofolate + 5'-Phosphoribosyl-N-formylglycinamide (R04325, EC 2.1.2.2). Catalysed by phosphoribosylamine--glycine ligase / phosphoribosylglycinamide formyltransferase / phosphoribosylformylglycinamidine cyclo-ligase: HWD60_10980.
4. 5'-Phosphoribosyl-N-formylglycinamide => 2-(Formamido)-N1-(5'-phosphoribosyl)acetamidine. ATP + 5'-Phosphoribosyl-N-formylglycinamide + L-Glutamine + H2O <=> ADP + Orthophosphate + 2-(Formamido)-N1-(5'-phosphoribosyl)acetamidine + L-Glutamate (R04463, EC 6.3.5.3). Catalysed by phosphoribosylformylglycinamidine synthase subunit PurS: purS (HWD60_18070); phosphoribosylformylglycinamidine synthase subunit PurQ / glutaminase: purQ (HWD60_18065); phosphoribosylformylglycinamidine synthase subunit PurL: purL (HWD60_13410).
5. 2-(Formamido)-N1-(5'-phosphoribosyl)acetamidine => Aminoimidazole ribotide. ATP + 2-(Formamido)-N1-(5'-phosphoribosyl)acetamidine <=> ADP + Orthophosphate + Aminoimidazole ribotide (R04208, EC 6.3.3.1). Catalysed by phosphoribosylamine--glycine ligase / phosphoribosylglycinamide formyltransferase / phosphoribosylformylglycinamidine cyclo-ligase: HWD60_10980.
6. Aminoimidazole ribotide => 5-Carboxyamino-1-(5-phospho-D-ribosyl)imidazole. ATP + Aminoimidazole ribotide + HCO3- <=> ADP + Orthophosphate + 5-Carboxyamino-1-(5-phospho-D-ribosyl)imidazole (R07404, EC 6.3.4.18). Catalysed by 5-(carboxyamino)imidazole ribonucleotide synthase: HWD60_04180.
7. 5-Carboxyamino-1-(5-phospho-D-ribosyl)imidazole <=> 1-(5-Phospho-D-ribosyl)-5-amino-4-imidazolecarboxylate (R07405, EC 5.4.99.18). Catalysed by 5-(carboxyamino)imidazole ribonucleotide mutase: purE (HWD60_04185).
8. 1-(5-Phospho-D-ribosyl)-5-amino-4-imidazolecarboxylate <=> 1-(5'-Phosphoribosyl)-5-amino-4-(N-succinocarboxamide)-imidazole. ATP + 1-(5-Phospho-D-ribosyl)-5-amino-4-imidazolecarboxylate + L-Aspartate <=> ADP + Orthophosphate + 1-(5'-Phosphoribosyl)-5-amino-4-(N-succinocarboxamide)-imidazole (R04591, EC 6.3.2.6). Catalysed by phosphoribosylaminoimidazole-succinocarboxamide synthase: HWD60_18075, HWD60_19405.
9. 1-(5'-Phosphoribosyl)-5-amino-4-(N-succinocarboxamide)-imidazole <=> 1-(5'-Phosphoribosyl)-5-amino-4-imidazolecarboxamide. 1-(5'-Phosphoribosyl)-5-amino-4-(N-succinocarboxamide)-imidazole <=> Fumarate + 1-(5'-Phosphoribosyl)-5-amino-4-imidazolecarboxamide (R04559, EC 4.3.2.2). Catalysed by adenylosuccinate lyase: HWD60_18090.
10. 1-(5'-Phosphoribosyl)-5-amino-4-imidazolecarboxamide => 1-(5'-Phosphoribosyl)-5-formamido-4-imidazolecarboxamide. 10-Formyltetrahydrofolate + 1-(5'-Phosphoribosyl)-5-amino-4-imidazolecarboxamide <=> Tetrahydrofolate + 1-(5'-Phosphoribosyl)-5-formamido-4-imidazolecarboxamide (R04560, EC 2.1.2.3). Catalysed by phosphoribosylaminoimidazolecarboxamide formyltransferase / IMP cyclohydrolase: purH (HWD60_18455).
11. 1-(5'-Phosphoribosyl)-5-formamido-4-imidazolecarboxamide <=> IMP. IMP + H2O <=> 1-(5'-Phosphoribosyl)-5-formamido-4-imidazolecarboxamide (R01127, EC 3.5.4.10). Catalysed by phosphoribosylaminoimidazolecarboxamide formyltransferase / IMP cyclohydrolase: purH.

[Reaction sequence 2]
1. IMP => Xanthosine 5'-phosphate. IMP + NAD+ + H2O <=> Xanthosine 5'-phosphate + NADH + H+ (R01130, EC 1.1.1.205). Catalysed by IMP dehydrogenase: guaB (HWD60_16240).
2. Xanthosine 5'-phosphate => GMP. ATP + Xanthosine 5'-phosphate + Ammonia <=> AMP + Diphosphate + GMP (R01230, EC 6.3.5.2). Catalysed by GMP synthase (glutamine-hydrolysing): HWD60_09600, guaA (HWD60_16235). Alternatively: ATP + Xanthosine 5'-phosphate + L-Glutamine + H2O <=> AMP + Diphosphate + GMP + L-Glutamate (R01231, EC 6.3.5.2). Catalysed by GMP synthase (glutamine-hydrolysing): HWD60_09600, guaA.
3. GMP <=> GDP. ATP + GMP <=> ADP + GDP (R00332, EC 2.7.4.8). Catalysed by guanylate kinase: gmk (HWD60_12690).
4. GDP <=> GTP. ATP + GDP <=> ADP + GTP (R00330, EC 2.7.4.6). Catalysed by nucleoside-diphosphate kinase: ndk (HWD60_10975).

[Reaction sequence 3]
1. ADP => dADP. dADP + Thioredoxin disulfide + H2O <=> Thioredoxin + ADP (R02017, EC 1.17.4.1). Catalysed by ribonucleoside-diphosphate reductase alpha chain: HWD60_05115, HWD60_06395.
2. dADP <=> dATP. ATP + dADP <=> ADP + dATP (R01137, EC 2.7.4.6). Catalysed by nucleoside-diphosphate kinase: ndk.
3. New starting compound: GDP => dGDP. dGDP + Thioredoxin disulfide + H2O <=> GDP + Thioredoxin (R02019, EC 1.17.4.1). Catalysed by ribonucleoside-diphosphate reductase alpha chain: HWD60_05115, HWD60_06395.
4. dGDP <=> dGTP. ATP + dGDP <=> ADP + dGTP (R01857, EC 2.7.4.6). Catalysed by nucleoside-diphosphate kinase: ndk.
5. New starting compound: CDP => dCDP. dCDP + Thioredoxin disulfide + H2O <=> Thioredoxin + CDP (R02024, EC 1.17.4.1). Catalysed by ribonucleoside-diphosphate reductase alpha chain: HWD60_05115, HWD60_06395.
6. dCDP => dCTP. ATP + dCDP <=> ADP + dCTP (R02326, EC 2.7.4.6). Catalysed by nucleoside-diphosphate kinase: ndk.
7. New starting compound: UDP => dUDP. dUDP + Thioredoxin disulfide + H2O <=> Thioredoxin + UDP (R02018, EC 1.17.4.1). Catalysed by ribonucleoside-diphosphate reductase alpha chain: HWD60_05115, HWD60_06395.
8. dUDP => dUTP. ATP + dUDP <=> ADP + dUTP (R02331, EC 2.7.4.6). Catalysed by nucleoside-diphosphate kinase: ndk.

[Reaction sequence 4 (genes listed for only part of it)]
1. AMP => IMP. Reaction R00181. No gene is listed for this step.
2. IMP => Inosine. IMP + H2O <=> Inosine + Orthophosphate (R01126, EC 3.1.3.5). Catalysed by 5'/3'-nucleotidase: HWD60_04880.
3. From the substrate of step 1: AMP => Adenosine. AMP + H2O <=> Adenosine + Orthophosphate (R00183, EC 3.1.3.5). Catalysed by 5'/3'-nucleotidase: HWD60_04880.
4. Adenosine => Inosine. Adenosine + H2O <=> Inosine + Ammonia (R01560, EC 3.5.4.4). Catalysed by purine-nucleoside/S-methyl-5'-thioadenosine phosphorylase / adenosine deaminase: pgeF (HWD60_13220).
5. Inosine <=> Hypoxanthine. Inosine + Orthophosphate <=> Hypoxanthine + alpha-D-Ribose 1-phosphate (R01863, EC 2.4.2.1). Catalysed by purine-nucleoside/S-methyl-5'-thioadenosine phosphorylase / adenosine deaminase: pgeF.
6. Hypoxanthine => Xanthine. Reaction R01768 or R01769. No gene is listed for this step.
7. Xanthine => Urate. Reaction R02103 or R02107. No gene is listed for this step.

[Reaction sequence 5 (genes listed for only part of it)]
1. IMP => N6-(1,2-Dicarboxyethyl)-AMP. GTP + IMP + L-Aspartate <=> GDP + Orthophosphate + N6-(1,2-Dicarboxyethyl)-AMP (R01135, EC 6.3.4.4). Catalysed by adenylosuccinate synthase: HWD60_01520.
2. N6-(1,2-Dicarboxyethyl)-AMP => AMP. N6-(1,2-Dicarboxyethyl)-AMP <=> Fumarate + AMP (R01083, EC 4.3.2.2). Catalysed by adenylosuccinate lyase: HWD60_18090.
3. AMP <=> ADP. Reaction R00127 or R00333. No gene is listed for this step.
4. ADP <=> ATP. ATP + NDP <=> ADP + Nucleoside triphosphate (R00331, EC 2.7.4.6). Catalysed by nucleoside-diphosphate kinase: ndk.

[Reaction sequence 6 (genes listed for only part of it)]
1. GMP => Guanosine. GMP + H2O <=> Guanosine + Orthophosphate (R01227, EC 3.1.3.5). Catalysed by 5'/3'-nucleotidase: HWD60_04880.
2. Guanosine <=> Guanine. Guanosine + Orthophosphate <=> Guanine + alpha-D-Ribose 1-phosphate (R02147, EC 2.4.2.1). Catalysed by purine-nucleoside/S-methyl-5'-thioadenosine phosphorylase / adenosine deaminase: pgeF.
3. Guanine => Xanthine. Reaction R01676. No gene is listed for this step.
4. Xanthine => Urate. Reaction R02103 or R02107. No gene is listed for this step.

[Further reactions]
D-Ribose 5-phosphate => 5-Phospho-alpha-D-ribose 1-diphosphate. ATP + D-Ribose 5-phosphate <=> AMP + 5-Phospho-alpha-D-ribose 1-diphosphate (R01049, EC 2.7.6.1). Catalysed by ribose-phosphate pyrophosphokinase: HWD60_13215.
1-(5'-Phosphoribosyl)-5-amino-4-imidazolecarboxamide <=> 5-Amino-4-imidazolecarboxyamide. 1-(5'-Phosphoribosyl)-5-amino-4-imidazolecarboxamide + Diphosphate <=> 5-Amino-4-imidazolecarboxyamide + 5-Phospho-alpha-D-ribose 1-diphosphate (R04378, EC 2.4.2.7). Catalysed by adenine phosphoribosyltransferase: HWD60_12005.
dAMP <=> Deoxyadenosine. dAMP + H2O <=> Deoxyadenosine + Orthophosphate (R02088, EC 3.1.3.5). Catalysed by 5'/3'-nucleotidase: HWD60_04880.
AMP <=> Adenine. AMP + Diphosphate <=> Adenine + 5-Phospho-alpha-D-ribose 1-diphosphate (R00190, EC 2.4.2.7). Catalysed by adenine phosphoribosyltransferase: HWD60_12005.
Adenosine <=> Adenine. Adenosine + Orthophosphate <=> Adenine + alpha-D-Ribose 1-phosphate (R01561, EC 2.4.2.1). Catalysed by purine-nucleoside/S-methyl-5'-thioadenosine phosphorylase / adenosine deaminase: pgeF.
Xanthine => Xanthosine 5'-phosphate. Xanthosine 5'-phosphate + Diphosphate <=> Xanthine + 5-Phospho-alpha-D-ribose 1-diphosphate (R02142, EC 2.4.2.22). Catalysed by xanthine phosphoribosyltransferase: gpt (HWD60_15755).
Xanthosine 5'-phosphate => Xanthosine. Xanthosine 5'-phosphate + H2O <=> Xanthosine + Orthophosphate (R02719, EC 3.1.3.5). Catalysed by 5'/3'-nucleotidase: HWD60_04880.
Urea => HCO3- + Ammonia. Urea + 2 H2O <=> HCO3- + 2 Ammonia (R13420, EC 3.5.1.5). Catalysed by urease subunit alpha: ureC (HWD60_18305); urease subunit beta: HWD60_18300; urease subunit gamma: HWD60_18295.
ADP => P1,P4-Bis(5'-adenosyl)tetraphosphate. ADP + ATP <=> Orthophosphate + P1,P4-Bis(5'-adenosyl)tetraphosphate (R00126, EC 2.7.7.53). Catalysed by sulfate adenylyltransferase (ADP) / ATP adenylyltransferase: HWD60_08280.
ATP => 3',5'-Cyclic AMP. ATP <=> 3',5'-Cyclic AMP + Diphosphate (R00089, EC 4.6.1.1). Catalysed by adenylate cyclase: HWD60_06730, HWD60_07145, HWD60_09330, HWD60_15010.
Guanine => GMP. GMP + Diphosphate <=> Guanine + 5-Phospho-alpha-D-ribose 1-diphosphate (R01229, EC 2.4.2.22). Catalysed by xanthine phosphoribosyltransferase: gpt.
dGTP => dGMP. dGTP + H2O <=> dGMP + Diphosphate (R01855, EC 3.6.1.-). Catalysed by XTP/dITP diphosphohydrolase: rdgB (HWD60_01495).
dGMP <=> Deoxyguanosine. dGMP + H2O <=> Deoxyguanosine + Orthophosphate (R01968, EC 3.1.3.5). Catalysed by 5'/3'-nucleotidase: HWD60_04880.
dGMP <=> dGDP. ATP + dGMP <=> ADP + dGDP (R02090, EC 2.7.4.8). Catalysed by guanylate kinase: gmk.
N6-Succino-2-amino-2'-deoxyadenylate => dZMP. N6-Succino-2-amino-2'-deoxyadenylate <=> dZMP + Fumarate (R12851, EC 4.3.2.2). Catalysed by adenylosuccinate lyase: HWD60_18090.
dZMP => dZDP. dZMP + ATP <=> dZDP + ADP (R12852, EC 2.7.4.8). Catalysed by guanylate kinase: gmk.
dZDP => dZTP. dZDP + ATP <=> dZTP + ADP (R12853, EC 2.7.4.6). Catalysed by nucleoside-diphosphate kinase: ndk.
GTP => Guanosine 3'-diphosphate 5'-triphosphate. ATP + GTP <=> AMP + Guanosine 3'-diphosphate 5'-triphosphate (R00429, EC 2.7.6.5). Catalysed by GTP diphosphokinase / guanosine-3',5'-bis(diphosphate) 3'-diphosphatase: HWD60_12425.
Guanosine 3'-diphosphate 5'-triphosphate <=> Guanosine 3',5'-bis(diphosphate). Guanosine 3'-diphosphate 5'-triphosphate + H2O <=> Guanosine 3',5'-bis(diphosphate) + Orthophosphate (R03409, EC 3.6.1.11, 3.6.1.40). Catalysed by exopolyphosphatase / guanosine-5'-triphosphate,3'-diphosphate pyrophosphatase: HWD60_19890.
Guanosine 3',5'-bis(diphosphate) <=> GDP. Guanosine 3',5'-bis(diphosphate) + H2O <=> GDP + Diphosphate (R00336, EC 3.1.7.2). Catalysed by GTP diphosphokinase / guanosine-3',5'-bis(diphosphate) 3'-diphosphatase: HWD60_12425.
GTP => 3',5'-Cyclic GMP. GTP <=> 3',5'-Cyclic GMP + Diphosphate (R00434, EC 4.6.1.1). Catalysed by adenylate cyclase: HWD60_06730, HWD60_07145, HWD60_09330, HWD60_15010.
IDP <=> ITP. ATP + IDP <=> ADP + ITP (R00722, EC 2.7.4.6). Catalysed by nucleoside-diphosphate kinase: ndk.
ITP => IMP. ITP + H2O <=> IMP + Diphosphate (R00720, EC 3.6.1.66). Catalysed by XTP/dITP diphosphohydrolase: rdgB.
ADP-ribose => D-Ribose 5-phosphate. ADP-ribose + H2O <=> AMP + D-Ribose 5-phosphate (R01054, EC 3.6.1.13, 3.6.1.-). Catalysed by ADP-ribose diphosphatase: HWD60_15070.
alpha-D-Ribose 1-phosphate <=> D-Ribose 5-phosphate (R01057, EC 5.4.2.2). Catalysed by phosphoglucomutase: HWD60_08610.
XTP => Xanthosine 5'-phosphate. XTP + H2O <=> Xanthosine 5'-phosphate + Diphosphate (R02720, EC 3.6.1.66). Catalysed by XTP/dITP diphosphohydrolase: rdgB.
dIDP <=> dITP. ATP + dIDP <=> ADP + dITP (R03530, EC 2.7.4.6). Catalysed by nucleoside-diphosphate kinase: ndk.
dITP => 2'-Deoxyinosine 5'-phosphate. dITP + H2O <=> 2'-Deoxyinosine 5'-phosphate + Diphosphate (R03531, EC 3.6.1.66). Catalysed by XTP/dITP diphosphohydrolase: rdgB.
2',3'-Cyclic AMP => 3'-AMP. 2',3'-Cyclic AMP + H2O <=> 3'-AMP (R03537, EC 3.1.4.16). Catalysed by 2',3'-cyclic-nucleotide 2'-phosphodiesterase: HWD60_11730.
3'-AMP => Adenosine. 3'-AMP + H2O <=> Adenosine + Orthophosphate (R01562, EC 3.1.3.6). Catalysed by 5'/3'-nucleotidase: HWD60_04880.
2',3'-Cyclic GMP => Guanosine 3'-phosphate. 2',3'-Cyclic GMP + H2O <=> Guanosine 3'-phosphate (R05135, EC 3.1.4.16). Catalysed by 2',3'-cyclic-nucleotide 2'-phosphodiesterase: HWD60_11730.
Guanosine 3'-phosphate => Guanosine. Guanosine 3'-phosphate + H2O <=> Guanosine + Orthophosphate (R02148, EC 3.1.3.6). Catalysed by 5'/3'-nucleotidase: HWD60_04880.
Sulfate => Adenylyl sulfate. ATP + Sulfate <=> Diphosphate + Adenylyl sulfate (R00529, EC 2.7.7.4). Catalysed by bifunctional enzyme CysN/CysC: cysC (HWD60_19045); sulfate adenylyltransferase subunit 2: HWD60_19040.
Adenylyl sulfate => 3'-Phosphoadenylyl sulfate. ATP + Adenylyl sulfate <=> ADP + 3'-Phosphoadenylyl sulfate (R00509, EC 2.7.1.25). Catalysed by bifunctional enzyme CysN/CysC: cysC.
Adenylyl sulfate => P1,P4-Bis(5'-adenosyl)tetraphosphate. Adenylyl sulfate + ATP <=> Sulfate + P1,P4-Bis(5'-adenosyl)tetraphosphate (R01618, EC 2.7.7.53). Catalysed by sulfate adenylyltransferase (ADP) / ATP adenylyltransferase: HWD60_08280.

The pathway described above: Purine metabolism - Defluviicoccus sp. SSA4
KEGG pathway dex00230
Class: Metabolism > Nucleotide metabolism

[Modules complete in this genome]
De novo purine biosynthesis, PRPP + glutamine => IMP (M00048)
Guanine ribonucleotide biosynthesis, IMP => GDP,GTP (M00050)
PRPP biosynthesis, ribose-5P => PRPP (M00005)
